# RNA processing > pre-mRNA splicing > U12-type-intron-specific minor spliceosome > U11 small nuclear ribonucleoprotein particle (snRNP) > protein factor (U11-59K)

Organism: Oropetium thomaeum
Source: MapMan bin assignment (PLAZA 5.0)

Genes assigned to this bin (1):
- Ot_Chr3_g17822

Identifier: 16.2.4.1.3
Parent bin: RNA processing > pre-mRNA splicing > U12-type-intron-specific minor spliceosome > U11 small nuclear ribonucleoprotein particle (snRNP)
